# Steroid degradation - Oryzomicrobium terrae
KEGG pathway otr00984
Organism: Oryzomicrobium terrae (Prokaryotes > Bacteria > Betaproteobacteria > Oryzomicrobium)
Genes are placed on KEGG's reference pathway by orthology. The organism may not use every step.
Only part of this genome's gene assignments is listed here.
Class: Metabolism > Xenobiotics biodegradation and metabolism

Reactions:
- 3-[(3aS,4S,5R,7aS)-5-Hydroxy-7a-methyl-1-oxooctahydro-1H-inden-4-yl]-3-oxopropanoyl-CoA => Acetyl-CoA + (3aS,4S,5R,7aS)-5-Hydroxy-7a-methyl-1-oxooctahydro-1H-indene-4-carboxyl-CoA. 3-[(3aS,4S,5R,7aS)-5-Hydroxy-7a-methyl-1-oxooctahydro-1H-inden-4-yl]-3-oxopropanoyl-CoA + CoA <=> (3aS,4S,5R,7aS)-5-Hydroxy-7a-methyl-1-oxooctahydro-1H-indene-4-carboxyl-CoA + Acetyl-CoA (R13479, EC 2.3.1.16). Catalysed by acetyl-CoA acyltransferase: fadA (OTERR_22140), fadA (OTERR_26510).
- 9-Carboxy-6-methyl-3,7-dioxononanoyl-CoA => Acetyl-CoA + 7-Carboxy-4-methyl-5-oxoheptanoyl-CoA. 9-Carboxy-6-methyl-3,7-dioxononanoyl-CoA + CoA <=> 7-Carboxy-4-methyl-5-oxoheptanoyl-CoA + Acetyl-CoA (R13483, EC 2.3.1.16). Catalysed by acetyl-CoA acyltransferase: fadA.
- (25R)-3-Oxocholest-4-en-26-oyl-CoA <=> (25S)-3-Oxocholest-4-en-26-oyl-CoA (R13462, EC 5.1.99.4). Catalysed by alpha-methylacyl-CoA racemase: cbiB (OTERR_27690).
- 3,24-Dioxocholest-4-en-26-oyl-CoA => Propanoyl-CoA + 3-Oxochol-4-en-24-oyl-CoA. 3,24-Dioxocholest-4-en-26-oyl-CoA + CoA <=> 3-Oxochol-4-en-24-oyl-CoA + Propanoyl-CoA (R13467, EC 2.3.1.16). Catalysed by acetyl-CoA acyltransferase: fadA.
- 3,22-Dioxochol-4-en-24-oyl-CoA => Acetyl-CoA + 3-Oxopregnene-20-carboxyl-CoA. 3,22-Dioxochol-4-en-24-oyl-CoA + CoA <=> 3-Oxopregnene-20-carboxyl-CoA + Acetyl-CoA (R13471, EC 2.3.1.16). Catalysed by acetyl-CoA acyltransferase: fadA.
